# Polymyxin Resistance (PW498973)

Organism: Bacteroides pyogenes DSM 20611 = JCM 6294
Category: Metabolic
Propagated by homology from PW002052

## Description
UDP-glucuronic acid compound undergoes a NAD dependent reaction through a bifunctional polymyxin resistance protein to produce UDP-Beta-L-threo-pentapyranos-4-ulose. This compound then reacts with L-glutamic acid through a UDP-4-amino-4-deoxy-L-arabinose--oxoglutarate aminotransferase to produce an oxoglutaric acid and UDP-4-amino-4-deoxy-beta-L-arabinopyranose The latter compound interacts with a N10-formyl-tetrahydrofolate through a bifunctional polymyxin resistance protein ArnA, resulting in a tetrahydrofolate, a hydrogen ion and a UDP-4-deoxy-4-formamido-beta-L-arabinopyranose, which in turn reacts with a product of the methylerythritol phosphate and polysoprenoid biosynthesis pathway, di-trans,octa-cis-undecaprenyl phosphate to produce a 4-deoxy-4-formamido-alpha-L-arabinopyranosyl ditrans, octacis-undecaprenyl phosphate. The compound 4-deoxy-4-formamido-alpha-L-arabinopyranosyl ditrans, octacis-undecaprenyl phosphate hypothetically reacts with water and results in the release of a formic acid and 4-amino-4-deoxy-α-L-arabinopyranosyl ditrans,octacis-undecaprenyl phosphate which in turn reacts with a KDO2-lipid A through a 4-amino-4-deoxy-L-arabinose transferase resulting in the release of a di-trans,octa-cis-undecaprenyl phosphate and a L-Ara4N-modified KDO2-Lipid A

## Reactions among these elements
1. 4-deoxy-4-formamido-α-L-arabinopyranosyl ditrans,octacis-undecaprenyl phosphate + Water => 4-Amino-4-deoxy-α-L-arabinopyranosyl di-trans,octa-cis-undecaprenyl phosphate + Formic acid

## Proteins
Methionyl-tRNA formyltransferase; Aminotransferase

## Genes in the diagram
fmt, JCM6294_1305, JCM6294_2999, JCM6294_1635

## Compounds and other labels in the diagram
(KDO)2-lipid A; 10-Formyltetrahydrofolate; 4-Amino-4-deoxy-α-L-arabinopyranosyl di-trans,octa-cis-undecaprenyl phosphate; 4-deoxy-4-formamido-α-L-arabinopyranosyl ditrans,octacis-undecaprenyl phosphate; Carbon dioxide; di-trans,octa-cis-undecaprenyl diphosphate; di-trans,octa-cis-undecaprenyl phosphate; Formic acid; Hydrogen Ion; L-Ara4N-modified KDO2-Lipid A; L-Glutamic acid; NAD; NADH; Oxoglutaric acid; Tetrahydrofolate; UDP-4-amino-4-deoxy-β-L-arabinopyranose; UDP-4-deoxy-4-formamido-β-L-arabinopyranose; UDP-β-L-Threo-pentapyranos-4-ulose; Uridine diphosphate glucuronic acid; Water